One subsystem of KBase model GCF_000018365.1, a genome-scale metabolic model of Thermococcus onnurineus NA1: 6 reactions and 2 genes.
The model file names no subsystems; reactions are grouped by the subsystem or pathway that their identifiers have in BiGG, VMH, KEGG or MetaCyc, so a group may be only a fragment of its pathway.

1. Methylmalonyl-CoA epimerase, EC 5.1.99.1
   L-methylmalonyl-CoA <=> D-methylmalonyl-CoA  (cytosol)
   Genes: mce

2. (R)-Methylmalonyl-CoA CoA-carbonylmutase, EC 5.4.99.2
   L-methylmalonyl-CoA <=> Succinyl-CoA  (cytosol)
   Genes: TON_RS05665

3. L-leucine:NAD+ oxidoreductase(deaminating), EC 1.4.1.9
   NADH + NH3 + H+ + 4MOP => H2O + NAD + L-Leucine  (cytosol)

4. (S)-3-Hydroxy-3-methylglutaryl-CoA hydro-lyase (trans-3-methylglutaconyl-CoA-forming), EC 4.2.1.18
   HMG-CoA => H2O + 3-Methylglutaconyl-CoA  (cytosol)

5. 3-Methylcrotonoyl-CoA:carbon-dioxide ligase (ADP-forming), EC 6.4.1.4
   ADP + Phosphate + H+ + 3-Methylglutaconyl-CoA => ATP + H2CO3 + Dimethylacryloyl-CoA  (cytosol)

6. L-Valine:NAD+ oxidoreductase(deaminating), EC 1.4.1.-, 1.4.1.23, 1.4.1.9
   NADH + NH3 + H+ + 3-Methyl-2-oxobutanoate => H2O + NAD + L-Valine  (cytosol)

Genes: mce, TON_RS05665

Subsystem: Valine, leucine and isoleucine degradation